Pathway: RNA polymerase - Xenorhabdus hominickii
KEGG pathway xho03020
Organism: Xenorhabdus hominickii (Prokaryotes > Bacteria > Enterobacteria > Xenorhabdus)
Derived from the reference map by orthology, which does not show that the pathway is active here.
Class: Genetic Information Processing > Transcription

## Genes
* A9255_16685: DNA-directed RNA polymerase subunit beta [K03043; EC 2.7.7.6]
* A9255_16690: DNA-directed RNA polymerase subunit beta' [K03046; EC 2.7.7.6]
* A9255_14425: DNA-directed RNA polymerase subunit alpha [K03040; EC 2.7.7.6]
* A9255_16100: DNA-directed RNA polymerase subunit omega [K03060; EC 2.7.7.6]
